Pathway: Dopaminergic synapse - Lynx rufus (bobcat)
KEGG pathway lruf04728
Organism: Lynx rufus (bobcat) (Eukaryotes > Animals > Mammals > Carnivora)
Derived from the reference map by orthology, which does not show that the pathway is active here.
Class: Organismal Systems > Nervous system

Interactions and regulation (reference wiring, genes placed by orthology):
* Dopamine activates DRD2, DRD1, DRD5 and DRD3/DRD4.
* DRD2 indirectly inhibits TH.
* DRD5 activates 124528694 [GNAQ] and GNAS/GNAL/124503255 [GNAS].
* GNAS/GNAL/124503255 [GNAS] activates ADCY5.
* ADCY5 activates 3',5'-Cyclic AMP.
* 3',5'-Cyclic AMP activates PRKACB/PRKACA.
* PRKACB/PRKACA activates CREB1 group (CREB1, ATF2, ATF4, CREB3, CREB3L1, CREB3L4, CREB3L2, CREB3L3, CREB5, ATF6B), PPP1R1B, CACNA1C/CACNA1D, GRIN2A/GRIN2B and GRIA1 group (GRIA1, GRIA2, GRIA3, GRIA4) by phosphorylation.
* PRKACB/PRKACA indirectly activates MAPK12 group (MAPK12, MAPK11, MAPK14, MAPK13, MAPK8, MAPK9, MAPK10).
* PRKACB/PRKACA inhibits 124515210 [SCN1A] by phosphorylation.
* MAPK12 group activates FOS.
* PPP1R1B inhibits PPP1CB/PPP1CA/PPP1CC.
* PPP1CB/PPP1CA/PPP1CC inhibits CACNA1C/CACNA1D, GRIN2A/GRIN2B and GRIA1 group by dephosphorylation.
* 124528694 [GNAQ] activates PLCB4 group (PLCB4, PLCB1, PLCB3, PLCB2).
* PLCB4 group activates D-myo-Inositol 1,4,5-trisphosphate and Diacylglycerol.
* D-myo-Inositol 1,4,5-trisphosphate activates ITPR1/ITPR2/ITPR3.
* Diacylglycerol activates PRKCA/PRKCB/PRKCG.
* PRKCA/PRKCB/PRKCG activates FOS.
* DRD1 activates 124528694 [GNAQ] and GNAS/GNAL/124503255 [GNAS].
* DRD1 binds CALY.
* DRD2 activates SLC6A3.
* DRD2 activates GNAI3 group (GNAI3, GNAI2, GNAI1, GNAO1, GNB1, GNB2, GNB3, GNB4, GNB5, GNG2, GNG3, GNG4, GNG5, GNG7, GNG8, GNG10, GNG11, GNG12, GNG14, GNG13, GNGT1, GNGT2, 124504777 [GNG3]) and the complex of ARRB1/ARRB2 + PPP2CA group (PPP2CA, PPP2CB, PPP2R1B, PPP2R1A, PPP2R2D, PPP2R2B, PPP2R2C, PPP2R2A, PPP2R3C, PPP2R3A, PPP2R5B, PPP2R5A, PPP2R5E, PPP2R5C, PPP2R5D, 124502874 [PPP2R3]).
* GNAI3 group activates KCNJ3 group (KCNJ3, KCNJ6, KCNJ9, KCNJ5) and PLCB4 group.
* GNAI3 group inhibits CACNA1A/CACNA1B, 124515210 [SCN1A] and ADCY5.
* DRD3/DRD4 activates GNAI3 group.
* Calcium cation activates CALM2 group (CALM2, CALML4, CALM3, CALM1, CALML6, 124502502 [CALM], 124502628 [CALM]), PRKCA/PRKCB/PRKCG and CREB1 group.
* CALM2 group activates PPP3CB/PPP3CA/PPP3CC and CAMK2G group (CAMK2G, CAMK2D, CAMK2A, CAMK2B).
* PPP3CB/PPP3CA/PPP3CC inhibits PPP1R1B and CACNA1C/CACNA1D by dephosphorylation.
* PPP2CA group inhibits AKT3/AKT2/AKT1 by dephosphorylation.
* AKT3/AKT2/AKT1 inhibits GSK3A/GSK3B by phosphorylation.
* GSK3A/GSK3B indirectly inhibits GRIN2A/GRIN2B and the complex of KIF5B/KIF5A/KIF5C + GRIA1 group.
* GSK3A/GSK3B indirectly activates the complex of CLOCK + BMAL1.

Genes:
* MAOB (124509467): amine oxidase [flavin-containing] B [K00274; EC 1.4.3.4]
* MAOA (124509695): amine oxidase [flavin-containing] A [K00274; EC 1.4.3.4]
* TH (124527888): tyrosine 3-monooxygenase [K00501; EC 1.14.16.2]
* TOMT (124505323): catechol O-methyltransferase [K00545; EC 2.1.1.6]
* COMT (124525717): catechol O-methyltransferase [K00545; EC 2.1.1.6]
* DDC (124524463): aromatic-L-amino-acid decarboxylase isoform X1 [K01593; EC 4.1.1.28, 4.1.1.105]
* 124502502: calmodulin-like protein 3 [K02183]
* 124502628: calmodulin-like [K02183]
* CALM2 (124503379): calmodulin-1 [K02183]
* CALML4 (124508455): LOW QUALITY PROTEIN: calmodulin-like protein 4 [K02183]
* CALM3 (124510996): calmodulin-1 [K02183]
* CALM1 (124512578): calmodulin-1 [K02183]
* CALML6 (124514424): LOW QUALITY PROTEIN: calmodulin-like protein 6 [K02183]
* CLOCK (124520471): circadian locomoter output cycles protein kaput-like [K02223; EC 2.3.1.48]
* BMAL1 (124506501): aryl hydrocarbon receptor nuclear translocator-like protein 1 [K02296]
* PRKCA (124513500): protein kinase C alpha type isoform X1 [K02677; EC 2.7.11.13]
* GSK3B (124526728): glycogen synthase kinase-3 beta isoform X1 [K03083; EC 2.7.11.26]
* PPP2R1B (124504617): serine/threonine-protein phosphatase 2A 65 kDa regulatory subunit A beta isoform isoform X1 [K03456]
* PPP2R1A (124510821): serine/threonine-protein phosphatase 2A 65 kDa regulatory subunit A alpha isoform [K03456]
* DRD1 (124506839): dopamine receptor D1 [K04144]
* DRD2 (124505712): dopamine receptor D2 [K04145]
* DRD3 (124526951): dopamine receptor D3 [K04146]
* DRD4 (124527531): dopamine receptor D4 [K04147]
* CACNA1A (124523140): voltage-dependent calcium channel P/Q type alpha-1A [K04344]
* PRKACB (124514583): cAMP-dependent protein kinase catalytic subunit beta isoform X1 [K04345; EC 2.7.11.11]
* PRKACA (124524048): cAMP-dependent protein kinase catalytic subunit alpha isoform X1 [K04345; EC 2.7.11.11]
* GNG12 (124516147): guanine nucleotide-binding protein G(I)/G(S)/G(O) subunit gamma-12 [K04347]
* GNG14 (124523582): guanine nucleotide-binding protein G(I)/G(S)/G(O) subunit gamma-12 [K04347]
* PPP3CB (124506908): serine/threonine-protein phosphatase 2B catalytic subunit [K04348; EC 3.1.3.16]
* PPP3CA (124519949): serine/threonine-protein phosphatase 2B catalytic subunit [K04348; EC 3.1.3.16]
* PPP3CC (124521006): serine/threonine-protein phosphatase 2B catalytic subunit [K04348; EC 3.1.3.16]
* PPP2R2D (124507238): serine/threonine-protein phosphatase 2A 55 kDa regulatory subunit B delta isoform [K04354]
* PPP2R2B (124509561): serine/threonine-protein phosphatase 2A 55 kDa regulatory subunit B beta isoform [K04354]
* PPP2R2C (124520573): serine/threonine-protein phosphatase 2A 55 kDa regulatory subunit B gamma isoform [K04354]
* PPP2R2A (124521328): serine/threonine-protein phosphatase 2A 55 kDa regulatory subunit B alpha isoform isoform X1 [K04354]
* ATF4 (124502100): cyclic AMP-dependent transcription factor ATF-4 [K04374]
* FOS (124512631): proto-oncogene protein c-fos [K04379]
* PPP2CA (124515685): serine/threonine-protein phosphatase 2A catalytic subunit alpha isoform isoform X1 [K04382; EC 3.1.3.16]
* PPP2CB (124520278): serine/threonine-protein phosphatase 2A catalytic subunit beta isoform [K04382; EC 3.1.3.16]
* ARRB1 (124505780): beta-arrestin [K04439]
* ARRB2 (124519477): beta-arrestin [K04439]
* MAPK8 (124506951): mitogen-activated protein kinase 8 isoform X1 [K04440; EC 2.7.11.24]
* MAPK9 (124514653): mitogen-activated protein kinase 9 isoform X1 [K04440; EC 2.7.11.24]
* MAPK10 (124520648): mitogen-activated protein kinase 10 isoform X1 [K04440; EC 2.7.11.24]
* MAPK12 (124501588): mitogen-activated protein kinase 12 [K04441; EC 2.7.11.24]
* MAPK11 (124502315): mitogen-activated protein kinase 11 isoform X1 [K04441; EC 2.7.11.24]
* MAPK14 (124528014): mitogen-activated protein kinase 14 isoform X1 [K04441; EC 2.7.11.24]
* MAPK13 (124528088): mitogen-activated protein kinase 13 isoform X1 [K04441; EC 2.7.11.24]
* ATF2 (124514138): cyclic AMP-dependent transcription factor ATF-2 [K04450]
* AKT3 (124510270): RAC-gamma serine/threonine-protein kinase isoform X1 [K04456; EC 2.7.11.1]
* AKT2 (124511119): RAC-beta serine/threonine-protein kinase [K04456; EC 2.7.11.1]
* AKT1 (124512474): RAC-alpha serine/threonine-protein kinase [K04456; EC 2.7.11.1]
* CAMK2G (124506916): calcium/calmodulin-dependent protein kinase type II subunit gamma isoform X1 [K04515; EC 2.7.11.17]
* CAMK2D (124520612): calcium/calmodulin-dependent protein kinase type II subunit delta isoform X1 [K04515; EC 2.7.11.17]
* CAMK2A (124521364): calcium/calmodulin-dependent protein kinase type II subunit alpha-like [K04515; EC 2.7.11.17]
* CAMK2B (124524655): calcium/calmodulin-dependent protein kinase type II subunit beta [K04515; EC 2.7.11.17]
* GNAO1 (124511323): guanine nucleotide-binding protein G(o) subunit alpha-like [K04534]
* GNB1 (124514958): guanine nucleotide-binding protein G(I)/G(S)/G(T) subunit beta-1 [K04536]
* GNB2 (124519383): guanine nucleotide-binding protein G(I)/G(S)/G(T) subunit beta-2 [K04537]
* GNB4 (124527017): guanine nucleotide-binding protein subunit beta-4 isoform X1 [K04538]
* GNB5 (124508581): guanine nucleotide-binding protein subunit beta-5 [K04539]
* 124504777: guanine nucleotide-binding protein G(I)/G(S)/G(O) subunit gamma-3-like [K04540]
* GNG3 (124504946): guanine nucleotide-binding protein G(I)/G(S)/G(O) subunit gamma-3 [K04540]
* GNG4 (124518716): guanine nucleotide-binding protein G(I)/G(S)/G(O) subunit gamma-4 [K04541]
* GNG5 (124514905): guanine nucleotide-binding protein G(I)/G(S)/G(O) subunit gamma-5 [K04542]
* GNG7 (124524944): guanine nucleotide-binding protein G(I)/G(S)/G(O) subunit gamma-7 [K04543]
* GNG8 (124510994): guanine nucleotide-binding protein G(I)/G(S)/G(O) subunit gamma-8 [K04544]
* GNG10 (124503016): guanine nucleotide-binding protein G(I)/G(S)/G(O) subunit gamma-10 [K04545]
* GNG11 (124523593): guanine nucleotide-binding protein G(I)/G(S)/G(O) subunit gamma-11 [K04546]
* GNG13 (124525585): guanine nucleotide-binding protein G(I)/G(S)/G(O) subunit gamma-13 [K04547]
* GNGT1 (124522836): guanine nucleotide-binding protein G(T) subunit gamma-T1 [K04548]
* GNGT2 (124513259): uncharacterized protein LOC124513259 isoform X1 [K04549]
* GNAI3 (124514443): guanine nucleotide-binding protein G(i) subunit alpha [K04630]
* GNAI2 (124523010): guanine nucleotide-binding protein G(i) subunit alpha [K04630]
* GNAI1 (124524167): guanine nucleotide-binding protein G(i) subunit alpha [K04630]
* GNAS (124503012): guanine nucleotide-binding protein G(s) subunit alpha [K04632]
* 124503255: guanine nucleotide-binding protein G(s) subunit alpha [K04632]
* GNAL (124519777): guanine nucleotide-binding protein G(olf) subunit alpha [K04633]
* 124528694: guanine nucleotide-binding protein G(q) subunit alpha [K04634]
* 124515210: voltage-gated sodium channel type I alpha [K04833]
* CACNA1B (124522384): voltage-dependent calcium channel N type alpha-1B [K04849]
* CACNA1C (124501399): voltage-dependent calcium channel L type alpha-1C [K04850]
* CACNA1D (124522821): voltage-dependent calcium channel L type alpha-1D [K04851]
* ITPR1 (124522957): inositol 1,4,5-triphosphate receptor type 1 [K04958]
* ITPR2 (124501326): inositol 1,4,5-triphosphate receptor type 2 [K04959]
* ITPR3 (124528059): inositol 1,4,5-triphosphate receptor type 3 [K04960]
* KCNJ3 (124516578): G protein-activated inward rectifier potassium channel 1 [K04997]
* KCNJ5 (124505372): G protein-activated inward rectifier potassium channel 4 [K04999]
* KCNJ6 (124527316): G protein-activated inward rectifier potassium channel 2 [K05000]
* KCNJ9 (124521864): G protein-activated inward rectifier potassium channel 3 [K05002]
* SLC6A3 (124510500): sodium-dependent dopamine transporter [K05036]
* GRIA1 (124507151): glutamate receptor 1 isoform X1 [K05197]
* GRIA2 (124520524): glutamate receptor 2 isoform X1 [K05198]
* GRIA3 (124513900): glutamate receptor 3 [K05199]
* GRIA4 (124505206): glutamate receptor 4 isoform X1 [K05200]
* GRIN2A (124517962): glutamate receptor ionotropic, NMDA 2A [K05209]
* GRIN2B (124502547): glutamate receptor ionotropic, NMDA 2B [K05210]
* DRD5 (124520049): dopamine receptor D5 [K05840]
* PLCB4 (124503791): phosphatidylinositol phospholipase C, beta [K05858; EC 3.1.4.11]
* PLCB1 (124503878): phosphatidylinositol phospholipase C, beta [K05858; EC 3.1.4.11]
* PLCB3 (124505119): phosphatidylinositol phospholipase C, beta [K05858; EC 3.1.4.11]
* PLCB2 (124508712): phosphatidylinositol phospholipase C, beta [K05858; EC 3.1.4.11]
* CREB1 (124516566): cyclic AMP-responsive element-binding protein 1 [K05870]
* PPP1CB (124502925): serine\/threonine-protein phosphatase PP1-beta catalytic subunit [K06269; EC 3.1.3.16]
* PPP1CA (124504709): serine\/threonine-protein phosphatase PP1-alpha catalytic subunit [K06269; EC 3.1.3.16]
* PPP1CC (124518235): serine\/threonine-protein phosphatase PP1-gamma catalytic subunit [K06269; EC 3.1.3.16]
* GNB3 (124502071): guanine nucleotide-binding protein G(I)/G(S)/G(T) subunit beta-3 [K07825]
* GNG2 (124512197): guanine nucleotide-binding protein G(I)/G(S)/G(O) subunit gamma-2 [K07826]
* ADCY5 (124526579): adenylate cyclase 5 [K08045; EC 4.6.1.1]
* SLC18A2 (124507164): synaptic vesicular amine transporter [K08155]
* SLC18A1 (124520994): chromaffin granule amine transporter-like isoform X1 [K08155]
* GSK3A (124511083): glycogen synthase kinase-3 alpha [K08822; EC 2.7.11.26]
* CREB5 (124524308): cyclic AMP-responsive element-binding protein 5 [K09047]
* CREB3 (124501745): cyclic AMP-responsive element-binding protein 3 [K09048]
* CREB3L1 (124506275): cyclic AMP-responsive element-binding protein 3 [K09048]
* CREB3L4 (124521809): cyclic AMP-responsive element-binding protein 3 [K09048]
* CREB3L2 (124523866): cyclic AMP-responsive element-binding protein 3 [K09048]
* CREB3L3 (124524408): cyclic AMP-responsive element-binding protein 3 [K09048]
* ATF6B (124528650): cyclic AMP-dependent transcription factor ATF-6 beta [K09049]
* KIF5B (124501091): kinesin-1 heavy chain [K10396; EC 5.6.1.3]
* KIF5A (124501687): kinesin heavy chain isoform X1 [K10396; EC 5.6.1.3]
* KIF5C (124516395): kinesin heavy chain [K10396; EC 5.6.1.3]
* 124502874: serine/threonine-protein phosphatase 2A regulatory subunit B'' subunit beta-like [K11583]
* PPP2R3C (124508907): serine/threonine-protein phosphatase 2A regulatory subunit B'' subunit gamma isoform X1 [K11583]
* PPP2R3A (124526952): serine/threonine-protein phosphatase 2A regulatory subunit B'' subunit alpha isoform X1 [K11583]
* PPP2R5B (124505607): serine/threonine-protein phosphatase 2A 56 kDa regulatory subunit beta isoform isoform X1 [K11584]
* PPP2R5A (124510105): serine/threonine-protein phosphatase 2A 56 kDa regulatory subunit alpha isoform [K11584]
* PPP2R5E (124512134): serine/threonine-protein phosphatase 2A 56 kDa regulatory subunit epsilon isoform isoform X1 [K11584]
* PPP2R5C (124512512): serine/threonine-protein phosphatase 2A 56 kDa regulatory subunit gamma isoform isoform X1 [K11584]
* PPP2R5D (124528074): serine/threonine-protein phosphatase 2A 56 kDa regulatory subunit delta isoform [K11584]
* CALY (124507256): neuron-specific vesicular protein calcyon [K15493]
* PPP1R1B (124513137): protein phosphatase 1 regulatory subunit 1B [K15494]
* PRKCB (124517730): protein kinase C beta type isoform X1 [K19662; EC 2.7.11.13]
* PRKCG (124527789): protein kinase C gamma type [K19663; EC 2.7.11.13]
